Protein degradation > peptidase families > serine-type peptidase activities
Cyanidioschyzon merolae, MapMan bin assignment (Mercator4 X4, Ensembl Plants 39)

Identifier: 19.5.2
Parent bin: Protein degradation > peptidase families
Child terms with annotated genes: Protein degradation > peptidase families > serine-type peptidase activities > Deg protease (5); Protein degradation > peptidase families > serine-type peptidase activities > mitochondrion Clp-type protease complex (3); Protein degradation > peptidase families > serine-type peptidase activities > chloroplast Clp-type protease complex (6); Protein degradation > peptidase families > serine-type peptidase activities > LON protease (3); Protein degradation > peptidase families > serine-type peptidase activities > SppA plastidial protease (1); Protein degradation > peptidase families > serine-type peptidase activities > Rhomboid protease (4)

Protein degradation > peptidase families > serine-type peptidase activities > Deg protease (5):
CYME_CMD006C CYME_CMT075C CYME_CML090C CYME_CMM292C CYME_CML185C

Protein degradation > peptidase families > serine-type peptidase activities > mitochondrion Clp-type protease complex (3):
CYME_CMT045C CYME_CMT122C CYME_CML155C

Protein degradation > peptidase families > serine-type peptidase activities > chloroplast Clp-type protease complex (6):
- clpC (ATP-dependent clp protease ATP-binding subunit)
- CML200C
- CYME_CML155C (ATP-dependent Clp protease proteolytic subunit)
- CYME_CMM121C (hypothetical protein)
- CYME_CMN237C (ATP-dependent Clp protease proteolytic subunit)
- CYME_CMS440C (ATP-dependent Clp protease proteolytic subunit)

Protein degradation > peptidase families > serine-type peptidase activities > LON protease (3):
- CYME_CMD100C (similar to ATP-dependent proteinase BsgA)
- CYME_CMO233C (hypothetical protein)
- CYME_CMQ097C (probable ATP-dependent protease Lon)

Protein degradation > peptidase families > serine-type peptidase activities > SppA plastidial protease (1):
CYME_CMN039C

Protein degradation > peptidase families > serine-type peptidase activities > Rhomboid protease (4):
- CYME_CMA063C (hypothetical protein)
- CYME_CMB094C (hypothetical protein)
- CYME_CML338C (unknown rhomboid family protein)
- CYME_CMP210C (hypothetical protein, conserved)
